Pyruvate metabolism in Halopseudomonas xiamenensis
Subsystem of 157792.3 (emmamglass/ProbioticsAndWomensHealth), a genome-scale metabolic model of Halopseudomonas xiamenensis. It holds 18 reactions and 33 genes.
The model file names no subsystems; reactions are grouped by the subsystem or pathway that their identifiers have in BiGG, VMH, KEGG or MetaCyc, so a group may be only a fragment of its pathway.
Identifiers like cprv:CYPRO_1570 are KEGG genes, often of other species, which seem to stand in for this genome's matching genes.

1. Glyoxalase Ii (rxn33079_c), EC 3.1.2.6
   (R)-S-Lactoylglutathione + H2O ⇌ D-Lactate + GSH + H+  (cytosol)
   Genes: cprv:CYPRO_1570 or pcq:PcP3B5_51370 or srg:XF24_00487 or haxi:HAALTHF_35130n or pstu:UIB01_10710

2. (R)-S-Lactoylglutathione methylglyoxal-lyase (isomerizing) (rxn38132_c), EC 4.4.1.5
   (R)-S-Lactoylglutathione ⇌ 2-Oxopropanal + GSH  (cytosol)
   Genes: dso:A4U42_00515 or pmw:B2K_22195 or psl:Psta_2414 or psc:A458_05655 or mmr:Mmar10_2875 or bme:BMEI0164

3. D-Lactate Dehydrogenase (rxn34235_c), EC 1.1.1.28
   NAD + D-Lactate ⇌ NADH + Pyruvate + H+  (cytosol)
   Genes: pmk:MDS_3941

4. NTP:pyruvate O2-phosphotransferase (rxn01667_c), EC 2.7.1.40
   NTP + Pyruvate ⇌ NDP + Phosphoenolpyruvate + H+  (cytosol)
   Genes: pap:PSPA7_4898

5. Phosphoenolpyruvate Carboxylase (rxn32421_c), EC 4.1.1.31
   H2O + CO2 + Phosphoenolpyruvate ⇌ Phosphate + Oxaloacetate + H+  (cytosol)
   Genes: ppse:BN5_1100

6. Oxaloacetate Carboxy-Lyase (Pyruvate-Forming) (rxn00162_c), EC 1.1.1.38, 1.1.1.40, 4.1.1.112
   Oxaloacetate + H+ → CO2 + Pyruvate  (cytosol)
   Genes: pset:THL1_3205 or pstu:UIB01_15170 or psr:PSTAA_1410

7. (R)-Lactate:ferricytochrome-c 2-oxidoreductase (rxn30364_c), EC 1.1.2.4
   2 Cytochrome c3+ + D-Lactate ⇌ Pyruvate + 2 H+ + 2 Cytochrome c2+  (cytosol)
   Genes: rle:RL0959

8. Pyruvate:Ubiquinone Oxidoreductase (rxn02253_c), EC 1.2.5.1
   Ferricytochrome b1 + H2O + Pyruvate ⇌ Ferrocytochrome b1 + CO2 + Acetate + 2 H+  (cytosol)
   Genes: psj:PSJM300_16330

9. ATP:acetate adenylyltransferase (rxn32413_c), EC 6.2.1.1
   ATP + Acetate → Acetyl adenylate + PPi  (cytosol)
   Genes: pfg:AB870_01500 or pkc:PKB_4953 or rch:RUM_09930

10. Acetyl Adenylate:Coa Acetyltransferase (rxn33484_c), EC 6.2.1.1
   CoA + Acetyl adenylate ⇌ AMP + Acetyl-CoA + H+  (cytosol)
   Genes: pfg:AB870_01500 or pkc:PKB_4953 or rch:RUM_09930

11. Acetyl-CoA hydrolase (rxn30335_c), EC 3.1.2.1
   H2O + Acetyl-CoA → CoA + Acetate + H+  (cytosol)
   Genes: rle:pRL90030

12. Malate Synthase (rxn34244_c), EC 2.3.3.9, 4.1.3.2
   H2O + Acetyl-CoA + Glyoxalate → CoA + H+ + L-Malate  (cytosol)
   Genes: pcq:PcP3B5_06210 or psz:PSTAB_0466

13. 'malic' enzyme (rxn37872_c), EC 1.1.1.38, 1.1.1.39
   NAD + L-Malate ⇌ NADH + CO2 + Pyruvate  (cytosol)
   Genes: cyi:CBM981_0512

14. L-Lactate Dehydrogenase (Ferricytochrome) (rxn35452_c), EC 1.1.2.3
   L-Lactate + 2 Cytochrome c3+ ⇌ Pyruvate + 2 H+ + 2 Cytochrome c2+  (cytosol)
   Genes: spiu:SPICUR_03650 or cps:CPS_2083 or pre:PCA10_49370

15. Malate Dehydrogenase (Oxaloacetate Decarboxylating) (Nadp+) (rxn27983_c), EC 1.1.1.40
   NADP + L-Malate ⇌ NADPH + CO2 + Pyruvate  (cytosol)
   Genes: pbb:AKN87_06975

16. Pyruvate Formate Lyase (rxn34258_c), EC 2.3.1.54
   CoA + Pyruvate ⇌ Acetyl-CoA + Formate  (cytosol)
   Genes: cno:NT01CX_1220

17. ATP:pyruvate, water phosphotransferase (rxn33266_c), EC 2.7.9.2
   H2O + ATP + Pyruvate → Phosphate + AMP + Phosphoenolpyruvate + 3 H+  (cytosol)
   Genes: pbm:CL52_08600

18. (S)-Malate:(acceptor) oxidoreductase (rxn00935_c), EC 1.1.5.4
   FAD + L-Malate ⇌ Oxaloacetate + FADH2  (cytosol)
   Genes: hmi:soil367_00625

Genes: pap:PSPA7_4898, cprv:CYPRO_1570, pcq:PcP3B5_51370, srg:XF24_00487, haxi:HAALTHF_35130n, pstu:UIB01_10710, pfg:AB870_01500, pkc:PKB_4953, rch:RUM_09930, dso:A4U42_00515, pmw:B2K_22195, psl:Psta_2414, psc:A458_05655, mmr:Mmar10_2875, bme:BMEI0164, rle:pRL90030, pset:THL1_3205, pstu:UIB01_15170, psr:PSTAA_1410, pmk:MDS_3941, pcq:PcP3B5_06210, psz:PSTAB_0466, rle:RL0959, psj:PSJM300_16330, cyi:CBM981_0512, spiu:SPICUR_03650, cps:CPS_2083, pre:PCA10_49370, hmi:soil367_00625, ppse:BN5_1100, pbb:AKN87_06975, cno:NT01CX_1220, pbm:CL52_08600